# Glycosaminoglycan biosynthesis - heparan sulfate / heparin - Corvus brachyrhynchos (American crow)
KEGG pathway cbrc00534
Organism: Corvus brachyrhynchos (American crow) (Eukaryotes > Animals > Birds > Passeriformes)
Derived from the reference map by orthology, which does not show that the pathway is active here.
Class: Metabolism > Glycan biosynthesis and metabolism

Glycosaminoglycan biosynthesis, heparan sulfate backbone (module M00059, complete in this genome)
1) (Gal)2 (GlcA)1 (Xyl)1 (Ser)1 => (Gal)2 (GlcA)1 (GlcNAc)1 (Xyl)1 (Ser)1. UDP-N-acetyl-D-glucosamine + G00157 <=> UDP + G00162 (R05930, EC 2.4.1.223). Catalysed by alpha-1,4-N-acetylglucosaminyltransferase EXTL2: EXTL2 (108444583); alpha-1,4-N-acetylglucosaminyltransferase EXTL3: EXTL3 (103613283).
2) (Gal)2 (GlcA)1 (GlcNAc)1 (Xyl)1 (Ser)1 => (Gal)2 (GlcA)2 (GlcNAc)1 (Xyl)1 (Ser)1. UDP-D-glucuronate + G00162 <=> UDP + G00163 (R05935, EC 2.4.1.225). Catalysed by glucuronyl/N-acetylglucosaminyl transferase EXT1: EXTL1 (103616910), EXT1 (103623522); glucuronyl/N-acetylglucosaminyl transferase EXT2: EXT2 (103620718).
3) (Gal)2 (GlcA)2 (GlcNAc)1 (Xyl)1 (Ser)1 => (Gal)2 (GlcA)2 (GlcNAc)2 (Xyl)1 (Ser)1. UDP-N-acetyl-D-glucosamine + G00163 <=> UDP + G00164 (R05936, EC 2.4.1.224). Catalysed by alpha-1,4-N-acetylglucosaminyltransferase EXTL3: EXTL3.

Glycosaminoglycan biosynthesis, linkage tetrasaccharide (module M00057, partly present)
1) [Protein]-L-serine => (Xyl)1 (Ser)1. UDP-D-xylose + [Protein]-L-serine <=> UDP + G00154 (R05925, EC 2.4.2.26). Catalysed by protein xylosyltransferase: XYLT1 (103615636), XYLT2 (103625063).
2) (Xyl)1 (Ser)1 => (Gal)1 (Xyl)1 (Ser)1. UDP-D-galactose + G00154 <=> UDP + G00155 (R05926, EC 2.4.1.133). Catalysed by xylosylprotein 4-beta-galactosyltransferase: B4GALT7 (103611563).
3) (Gal)1 (Xyl)1 (Ser)1 => (Gal)2 (Xyl)1 (Ser)1. UDP-D-galactose + G00155 <=> UDP + G00156 (R05927, EC 2.4.1.134). Catalysed by galactosylxylosylprotein 3-beta-galactosyltransferase: B3GALT6 (103622302).
4) (Gal)2 (Xyl)1 (Ser)1 => (Gal)2 (GlcA)1 (Xyl)1 (Ser)1. Reaction R05928. No gene is listed for this step.

Further reactions
* G00164 + UDP-D-glucuronate <=> G00165 + UDP (R10138, EC 2.4.1.225). Catalysed by glucuronyl/N-acetylglucosaminyl transferase EXT1: EXTL1, EXT1; glucuronyl/N-acetylglucosaminyl transferase EXT2: EXT2.
* G00165 + UDP-N-acetyl-D-glucosamine <=> G13062 + UDP (R10139, EC 2.4.1.224). Catalysed by glucuronyl/N-acetylglucosaminyl transferase EXT1: EXTL1, EXT1; glucuronyl/N-acetylglucosaminyl transferase EXT2: EXT2.

Other genes on the map
* NDST1 (103611525): bifunctional heparan sulfate N-deacetylase/N-sulfotransferase 1 [K02576; EC 3.5.1.-, 2.8.2.8]
* NDST2 (103624447): bifunctional heparan sulfate N-deacetylase/N-sulfotransferase 2 [K02577; EC 3.5.1.-, 2.8.2.8]
* 103614864: bifunctional heparan sulfate N-deacetylase/N-sulfotransferase 3 [K02578; EC 3.5.1.-, 2.8.2.8]
* 103613200: bifunctional heparan sulfate N-deacetylase/N-sulfotransferase 4 [K02579; EC 3.5.1.-, 2.8.2.8]
* GLCE (103619816): D-glucuronyl C5-epimerase [K01793; EC 5.1.3.17]
* HS2ST1 (103612790): heparan sulfate 2-O-sulfotransferase 1 isoform X1 [K02513; EC 2.8.2.-]
* HS6ST1 (103612020): heparan-sulfate 6-O-sulfotransferase 1 isoform X1 [K02514; EC 2.8.2.-]
* HS6ST3 (103614483): heparan-sulfate 6-O-sulfotransferase 3 isoform X1 [K08103; EC 2.8.2.-]
* 103624526: heparan sulfate glucosamine 3-O-sulfotransferase 1 [K01024; EC 2.8.2.23]
* HS3ST1 (103625598): heparan sulfate glucosamine 3-O-sulfotransferase 1 [K01024; EC 2.8.2.23]
* 103615503: heparan sulfate glucosamine 3-O-sulfotransferase 2 [K07808; EC 2.8.2.29]
* 103621696: heparan sulfate glucosamine 3-O-sulfotransferase 3B1 [K07809; EC 2.8.2.30]
* HS3ST5 (103619274): heparan sulfate glucosamine 3-O-sulfotransferase 5 [K08104; EC 2.8.2.23]

Modules complete in this genome
* Glycosaminoglycan biosynthesis, heparan sulfate backbone (M00059)
